MapMan bin: Vesicle trafficking > exocytic trafficking > exocytosis regulation > regulatory protein (NERD1)
Species: Selaginella moellendorffii
Database: MapMan bin assignment (PLAZA 5.0)
Identifier: 22.5.2.3
Parent bin: Vesicle trafficking > exocytic trafficking > exocytosis regulation

Genes assigned to this bin (1):
- SMO340G0175
